Organism: Secale cereale
Source: MapMan bin assignment (PLAZA 5.0)

Genes assigned to this bin (3):
- GWHGASIY037507
- GWHGASIY031793
- GWHGASIY041118

MapMan bin: Protein biosynthesis > organelle machinery > plastidial ribosome > large ribosomal subunit proteome > component psRPL24
Identifier: 17.7.2.1.22
Parent bin: Protein biosynthesis > organelle machinery > plastidial ribosome > large ribosomal subunit proteome
